Phvul.007G247600 targets
Phaseolus vulgaris, PlantRegMap

Method: promoter scan with the factor's binding motif, no further support

Genes with the motif in their promoter (156):
Phvul.008G291700, Phvul.001G056200, Phvul.008G081800, Phvul.008G252600, Phvul.009G065400, Phvul.010G059200, Phvul.003G271300, Phvul.001G086400, Phvul.002G312500, Phvul.011G177400, Phvul.001G208800, Phvul.007G208700, Phvul.007G057100, Phvul.001G188500, Phvul.004G089500, Phvul.008G104200, Phvul.006G118200, Phvul.002G240700, Phvul.009G010900, Phvul.008G035700, Phvul.003G218000, Phvul.003G272800, Phvul.001G088100, Phvul.010G018400, Phvul.003G158600,
Phvul.011G211600, Phvul.006G145500, Phvul.003G083700, Phvul.002G081300, Phvul.009G137800, Phvul.008G247000, Phvul.009G163500, Phvul.003G173800, Phvul.008G119600, Phvul.007G126500, Phvul.008G264100, Phvul.011G125100, Phvul.007G248500, Phvul.001G224600, Phvul.002G007200, Phvul.004G141800, Phvul.003G078100, Phvul.007G219700, Phvul.004G071400, Phvul.002G267000, Phvul.011G017200, Phvul.009G020200, Phvul.006G104600, Phvul.009G081800, Phvul.005G042900,
Phvul.002G322800, Phvul.005G124300, Phvul.008G141400, Phvul.001G183400, Phvul.010G117600, Phvul.003G209000, Phvul.011G067000, Phvul.010G160700, Phvul.004G045000, Phvul.002G048900, Phvul.010G105300, Phvul.003G251600, Phvul.002G265400, Phvul.009G181500, Phvul.009G086400, Phvul.011G108700, Phvul.010G027800, Phvul.011G087200, Phvul.005G051800, Phvul.002G010200, Phvul.010G146200, Phvul.003G040300, Phvul.003G226200, Phvul.002G100800, Phvul.003G145700,
Phvul.009G182400, Phvul.002G095200, Phvul.011G020200, Phvul.009G195600, Phvul.002G114600, Phvul.008G233900, Phvul.008G087800, Phvul.011G171600, Phvul.011G046600, Phvul.002G067600, Phvul.005G098900, Phvul.009G040600, Phvul.010G064700, Phvul.008G053200, Phvul.010G120300, Phvul.001G108000, Phvul.009G171300, Phvul.008G255600, Phvul.004G000900, Phvul.005G136900, Phvul.L003600, Phvul.003G148900, Phvul.001G165700, Phvul.003G148600, Phvul.003G147200,
Phvul.011G110200, Phvul.003G012700, Phvul.003G127400, Phvul.005G149100, Phvul.001G087700, Phvul.003G211800, Phvul.001G017100, Phvul.003G072100, Phvul.004G123200, Phvul.004G097800, Phvul.009G060400, Phvul.002G102700, Phvul.006G142400, Phvul.003G237300, Phvul.007G253900, Phvul.007G129200, Phvul.007G076700, Phvul.005G036900, Phvul.007G215000, Phvul.004G014300, Phvul.007G094900, Phvul.011G025100, Phvul.007G088100, Phvul.009G001600, Phvul.006G201600,
Phvul.008G047300, Phvul.010G026600, Phvul.007G224500, Phvul.005G146000, Phvul.008G230600, Phvul.001G032300, Phvul.006G073700, Phvul.008G255700, Phvul.009G068600, Phvul.009G145400, Phvul.003G004800, Phvul.005G108000, Phvul.001G010300, Phvul.011G060000, Phvul.002G093400, Phvul.005G128500, Phvul.003G095000, Phvul.010G054800, Phvul.010G155700, Phvul.010G093200, Phvul.003G230900, Phvul.008G028000, Phvul.003G047900, Phvul.007G033500, Phvul.001G218500,
Phvul.008G271400, Phvul.003G017000, Phvul.006G069300, Phvul.007G247600, Phvul.005G137200, Phvul.011G076200
